Monoterpenoid biosynthesis in Providencia huaxiensis
Subsystem of 2027290.27 (emmamglass/ProbioticsAndWomensHealth), a genome-scale metabolic model of Providencia huaxiensis. It holds 3 reactions and 1 gene.
The model file names no subsystems; reactions are grouped by the subsystem or pathway that their identifiers have in BiGG, VMH, KEGG or MetaCyc, so a group may be only a fragment of its pathway.

1. (-)-Limonene,NADPH:oxygen oxidoreductase (6-hydroxylating), EC 1.14.13.48
   Limonene + NADPH + O2 + H+ → (-)-trans-Carveol + H2O + NADP  (cytosol)
   Genes: ag:AAC25032

2. Carveol Dehydrogenase, EC 1.1.1.243
   NADP + (-)-trans-Carveol ⇌ Carvol + NADPH + H+  (cytosol)
   Genes: ag:AAC25032

3. (-)-Limonene,NADPH:oxygen oxidoreductase (7-hydroxylating), EC 1.14.13.49
   NADPH + O2 + H+ + Limonene → Perillyl alcohol + H2O + NADP  (cytosol)
   Genes: ag:AAC25032